Fatty acid biosynthesis in Metapseudomonas lalkuanensis

Class: Lipid metabolism. Proteins placed by automatic annotation (unreviewed entries).

Member: enoyl-[acyl-carrier-protein] reductase (NADH) (EC 1.3.1.9). Genes: FXN65_18000 (A0A5J6QN31)
  a 2,3-saturated acyl-[ACP] + NAD(+) = a (2E)-enoyl-[ACP] + NADH + H(+) [RHEA:10240]
Member: 3-hydroxyacyl-[acyl-carrier-protein] dehydratase (EC 4.2.1.59); trans-2-decenoyl-[acyl-carrier-protein] isomerase (EC 5.3.3.14). Genes: fabA (FXN65_10195, A0A5J6QJ46)
  a (3R)-hydroxyacyl-[ACP] = a (2E)-enoyl-[ACP] + H2O [RHEA:13097]
  (3R)-hydroxydecanoyl-[ACP] = (2E)-decenoyl-[ACP] + H2O [RHEA:41860]
  (2E)-decenoyl-[ACP] = (3Z)-decenoyl-[ACP] [RHEA:23568]
Member: 3-oxoacyl-[acyl-carrier-protein] reductase (EC 1.1.1.100). Genes: fabG (FXN65_18615, A0A5J6QT44)
  a (3R)-hydroxyacyl-[ACP] + NADP(+) = a 3-oxoacyl-[ACP] + NADPH + H(+) [RHEA:17397]
Member: beta-ketoacyl-[acyl-carrier-protein] synthase I (EC 2.3.1.41). Genes: fabB (FXN65_10190, A0A5J6QLB1)
  a fatty acyl-[ACP] + malonyl-[ACP] + H(+) = a 3-oxoacyl-[ACP] + holo-[ACP] + CO2 [RHEA:22836]
  (3Z)-decenoyl-[ACP] + malonyl-[ACP] + H(+) = 3-oxo-(5Z)-dodecenoyl-[ACP] + holo-[ACP] + CO2 [RHEA:54940]
Member: beta-ketoacyl-[acyl-carrier-protein] synthase I (EC 2.3.1.41); beta-ketoacyl-[acyl-carrier-protein] synthase II (EC 2.3.1.179). Genes: fabF (FXN65_18605, A0A5J6QN89)
  a fatty acyl-[ACP] + malonyl-[ACP] + H(+) = a 3-oxoacyl-[ACP] + holo-[ACP] + CO2 [RHEA:22836]
  (9Z)-hexadecenoyl-[ACP] + malonyl-[ACP] + H(+) = 3-oxo-(11Z)-octadecenoyl-[ACP] + holo-[ACP] + CO2 [RHEA:55040]
Other members. Genes: acpP (FXN65_18610, A0A5J6QQX3), FXN65_24950 (A0A5J6QWA8)
